Phytohormone action > signalling peptides > CRP (cysteine-rich-peptide) category > EC1-peptide activity > EC1-precursor polypeptide
Oryza sativa Japonica Group, MapMan bin assignment (MapMan store resource 541)

Identifier: 11.10.2.5.1
Parent bin: Phytohormone action > signalling peptides > CRP (cysteine-rich-peptide) category > EC1-peptide activity

Genes assigned to this bin (3):
- LOC112937482 (egg cell-secreted protein 1.3)
- LOC4332540 (egg cell-secreted protein 1.3)
- LOC4349877 (egg cell-secreted protein 1.2)
